EMBL GEMs Nocardiopsis alba ATCC BAA 2165: Mannan Metabolism
Organism: Nocardiopsis alba ATCC BAA 2165
3 reactions and 1 gene.
The model file names no subsystems; reactions are grouped by the subsystem or pathway that their identifiers have in BiGG, VMH, KEGG or MetaCyc, so a group may be only a fragment of its pathway.

1. Mannase (MANA3)
   H2O + Mannotetraose -> D-Mannose + Mannotriose (beta-1,4)  (cytosol)
   Genes: WP_014908273.1

2. Mannase (MANA2)
   H2O + Mannotriose (beta-1,4) -> D-Mannose + Mannobiose (beta-1,4)  (cytosol)
   Genes: WP_014908273.1

3. Mannase (MANA1)
   H2O + Mannobiose (beta-1,4) -> 2 D-Mannose  (cytosol)
   Genes: WP_014908273.1